A KEGG organism pathway
Organism: Clostridium sporogenes (Prokaryotes > Bacteria > Clostridia > Clostridium)
Derived from the reference map by orthology, which does not show that the pathway is active here.

Genes:
* eno (CLSPO_c02620): enolase Eno [K01689; EC 4.2.1.11]
* pnp (CLSPO_c25120): polyribonucleotide nucleotidyltransferase Pnp [K00962; EC 2.7.7.8]
* rhlE (CLSPO_c06580): ATP-dependent RNA helicase RhlE [K11927; EC 5.6.2.7]
* rnr (CLSPO_c02640): ribonuclease R [K12573; EC 3.1.13.1]
* dbpA (CLSPO_c17720): ATP-dependent RNA helicase DbpA [K05592; EC 5.6.2.7]
* cshA2 (CLSPO_c20180): DEAD-box ATP-dependent RNA helicase CshA [K05592; EC 5.6.2.7]
* cshA3 (CLSPO_c28770): DEAD-box ATP-dependent RNA helicase CshA [K05592; EC 5.6.2.7]
* recQ (CLSPO_c09950): putative ATP-dependent DNA helicase RecQ [K03654; EC 5.6.2.4]
* rho (CLSPO_c01590): transcription termination factor Rho [K03628]
* rny (CLSPO_c25030): ribonuclease Y [K18682; EC 3.1.-.-]
* rnjA1 (CLSPO_c13090): ribonuclease J 1 [K12574; EC 3.1.-.-]
* rnjA2 (CLSPO_c26430): ribonuclease J 1 [K12574; EC 3.1.-.-]
* pfkA (CLSPO_c35290): 6-phosphofructokinase PfkA [K00850; EC 2.7.1.11]
* dnaK (CLSPO_c30500): chaperone protein DnaK [K04043]
* groL (CLSPO_c34180): 60 kDa chaperonin [K04077; EC 5.6.1.7]
* hfq (CLSPO_c17870): RNA-binding protein Hfq [K03666]

This pathway is RNA degradation - Clostridium sporogenes.
KEGG pathway cld03018
Class: Genetic Information Processing > Folding, sorting and degradation

The correct processing, quality control and turnover of cellular RNA molecules are critical to many aspects in the expression of genetic information. In eukaryotes, two major pathways of mRNA decay exist and both pathways are initiated by poly(A) shortening of the mRNA. In the 5' to 3' pathway, this is followed by decapping which then permits the 5' to 3' exonucleolytic degradation of transcripts. In the 3' to 5' pathway, the exosome, a large multisubunit complex, plays a key role. The exosome exists in archaeal cells, too. In bacteria, endoribonuclease E, a key enzyme involved in RNA decay and processing, organizes a protein complex called degradosome. RNase E or R interacts with the phosphate-dependent exoribonuclease polynucleotide phosphorylase, DEAD-box helicases, and additional factors in the RNA-degrading complex.
